Organism: Salvia miltiorrhiza Bunge
Source: RedsageCyc enzyme list, placed on PMN pathways by enzyme name (computationally predicted pathway/genome database)

Reaction steps:
1. prenyl diphosphate + 3-methylbut-3-en-1-yl diphosphate => geranyl diphosphate + diphosphate (EC 2.5.1.1)
   enzyme: geranyl diphosphate synthase, encoded by SMIL_00019981, SMIL_00029117, SMIL_00010132, SMIL_00026169, SMIL_00019886
2. geranyl diphosphate + H2O => (3S)-linalool + diphosphate (EC 4.2.3.25)
   enzyme: (3S)-linalool synthase, encoded by SMIL_00009400, SMIL_00009420, SMIL_00008864

Genes (8): SMIL_00019981, SMIL_00029117, SMIL_00010132, SMIL_00026169, SMIL_00019886, SMIL_00009400, SMIL_00009420, SMIL_00008864

The pathway described above is: (3S)-linalool biosynthesis

Identifier: PWY-7141
Synonyms: (S)-linalool biosynthesis; S-(+)-linalool biosynthesis
Pathway class: Aroma Compound Biosynthesis; Linalool Biosynthesis
Linked pathways: prenyl diphosphate -> mevalonate pathway I
Expected taxonomic range: Eukaryota
Expected taxonomic range: Eukaryota
References: PMID 15031409, 17440821, 15668008, 21488169, 11848932, 7864636, 20675444

Summary (from the reference record of this pathway):
General Background Linalool (3,7-dimethyl-1,6-octadien-3-ol), also spelt linaloöl) is an acyclic monoterpene alcohol with a pleasant fragrance associated with a diverse array of plants [PMID 7522061]. It is found in lavender, bergamot, jasmine, basil, rosemary, sage, star-anise, cinnamon, clove, nutmeg, coriander, cardamom, ginger, black pepper and mandarin, and is one of the three terpene compounds principally responsible for Muscat aroma. Linalool is a primary compound in floral scent research. Both enantiomeric forms, (3R)-linalool and (3S)-linalool, occur in nature. Linalool is involved as an attractant in plant interactions with pollinators, herbivores and parasitoids. It has also been shown to be induced by artificial wounding and by jasmonic acid [PMID 17440821]. The de novo synthesis of linalool has been demonstrated in floral tissues [PMID 17440821], barks and roots. Junipers, dicots and monocots emit linalool along with other monoterpenoids. Even though fungi typically do not produce monoterpenes, the de novo synthesis of linalool was demonstrate in some fungi, including the wine yeast strain, Saccharomyces cerevisiae M522, in the absence of grape derived precursors [PMID 15668008]. Recently, it has been demonstrated that linalool is a potent precursor for an advanced biofuel. It can be chemically converted to 1-methyl-cyclopent-2-enol and isobutylene. Dehydration of the alcohol gives rise to methylcyclopentadiene dimers which can be converted into a high density fuel [PMID 21488169]. About this Pathway This pathway naturally occurs in the plant Clarkia breweri, which produces a variety of terpenoids, with (3S)-linalool being a predominant one. GPP synthase (GPPS) catalyzes the synthesis of the C10 monoterpene geranyl diphosphate (GPP) from the C5 compounds isopentenyl diphosphate and dimethylallyl diphosphate [PMID 11848932]. A cDNA encoding the small subunit of the enzyme was isolated from Clarkia breweri and shown to have 45% amino acid sequence identity to the Mentha x piperita GPPS small subunit (GPPS.SSU) [PMID 15031409]. When the Clarkia breweri small subunit was coexpressed with the large subunit of GPPS from Mentha x piperita, it demonstrated geranyl diphosphate synthase activity in vitro [PMID 15031409]. The gene encoding the large subunit of the enzyme has not yet been isolated from Clarkia breweri. (3S)-linalool is produced in a single step from geranylpyrophosphate (GPP) by the monomeric enzyme EC 4.2.3.25, S-linalool synthase (LIS) [PMID 7864636]. LIS activity is detected only in floral tissues of the plant. The pathway was engineered in Saccharomyces cerevisiae to promote the production of (3S)-linalool for commercial purposes. The HMG genes were mutated in Saccharomyces cerevisiae to increase flux through the mevalonate pathway, giving rise to a higher yield of the precursor geranyl diphosphate. The Clarkia breweri Lis gene was simultaneously introduced to produce (S)-linalool synthase which led to enhanced synthesis of (3S)-linalool in yeast [PMID 20675444].
